A KEGG organism pathway
Organism: Malassezia japonica (Eukaryotes > Fungi > Basidiomycetes > Malasseziomycetes)
Genes are placed on KEGG's reference pathway by orthology. The organism may not use every step.
Only part of this genome's gene assignments is listed here.

## Reactions
- Cerotoyl-CoA + C22967 => C22968. C22967 + Cerotoyl-CoA <=> C22968 + CoA (R13397). Catalysed by membrane-bound O-acyltransferase GUP1_2: GUP1 (85227571).

## Other genes on the map
- GPI8 (85226317): GPI-anchor transamidase subunit K [K05290]

This pathway is Glycosylphosphatidylinositol (GPI)-anchor biosynthesis - Malassezia japonica.
KEGG pathway mjp00563
Class: Metabolism > Glycan biosynthesis and metabolism

Cell surface proteins can be attached to the cell membrane via the glycolipid structure called glycosylphosphatidylinositol (GPI) anchor. Hundreds of GPI-anchored proteins have been identified in many eukaryotes ranging from protozoa and fungi to mammals. All protein-linked GPI anchors share a common core structure, characterized by the substructure Man (a1-4) GlcN (a1-6) myo-inositol-1P-lipid. Biosynthesis of GPI anchors proceeds in three stages: (i) preassembly of a GPI precursor in the ER membrane, (ii) attachment of the GPI to the C-terminus of a newly synthesized protein in the lumen of the ER, and (iii) lipid remodeling and/or carbohydrate side-chain modifications in the ER and the Golgi. Defects of GPI anchor biosynthesis gene result in a genetic disorder, paroxysmal nocturnal hemoglobinuria.
